MapMan bin: Protein homeostasis > ubiquitin-proteasome system > membrane-associated protein degradation > ER-associated protein degradation (ERAD) > delivery to proteasome > ubiquitin shuttling factor (DSK2)
Species: Triticum aestivum
Database: MapMan bin assignment (PLAZA 5.0)
Identifier: 19.2.4.2.4.3
Parent bin: Protein homeostasis > ubiquitin-proteasome system > membrane-associated protein degradation > ER-associated protein degradation (ERAD) > delivery to proteasome

Genes assigned to this bin (6):
- LOC100415858 (ubiquitin domain-containing protein DSK2b)
- LOC100415888 (ubiquitin domain-containing protein DSK2a)
- LOC123051293 (ubiquitin domain-containing protein DSK2a)
- LOC123093602 (ubiquitin domain-containing protein DSK2a)
- LOC123098876 (ubiquitin domain-containing protein DSK2a)
- LOC123105809 (ubiquitin domain-containing protein DSK2a)
